Transport, periplasmatic in Tannerella sp 6 1 58FAA CT1 (part 3 of 3)
Subsystem of AGORA2 Tannerella sp 6 1 58FAA CT1, a genome-scale metabolic model of Tannerella sp 6 1 58FAA CT1, version 2.01. It holds 502 reactions.

reaction | equation | compartment | EC | gene rule | PMID
NSLDP_M5_GLCtex: Nisoldipine (M5) Glucuronide diffusion extracellular to periplasm | Nisoldipine (M5) Glucuronide [extracellular space] <=> Nisoldipine (M5) Glucuronide [periplasm] | several | - | - | -
NSLDP_M5tex: Nisoldipine (M5) diffusion extracellular to periplasm | Nisoldipine (M5) [extracellular space] <=> Nisoldipine (M5) [periplasm] | several | - | - | -
NVERP_GLCtex: Norverapamil Glucuronide diffusion extracellular to periplasm | Norverapamil Glucuronide [extracellular space] <=> Norverapamil Glucuronide [periplasm] | several | - | - | -
NVERPtex: Norverapamil diffusion extracellular to periplasm | Norverapamil [extracellular space] <=> Norverapamil [periplasm] | several | - | - | -
N_OH_PHTN_GLCtex: N-Hydroxylated Phenacetin Glucuronide diffusion extracellular to periplasm | N-Hydroxylated Phenacetin Glucuronide [extracellular space] <=> N-Hydroxylated Phenacetin Glucuronide [periplasm] | several | - | - | -
N_OH_PHTNtex: N-Hydroxylated Phenacetin diffusion extracellular to periplasm | N-Hydroxylated Phenacetin [extracellular space] <=> N-Hydroxylated Phenacetin [periplasm] | several | - | - | -
O2t5ipp: O2 transport in via diffusion, periplasmatic | O2 [periplasm] => O2 [cytosol] | several | - | - | -
O2tex: O2 diffusion extracellular to periplasm | O2 [extracellular space] <=> O2 [periplasm] | several | - | - | -
OCDCAtex: octadecanoate (n-C18:0) diffusion extracellular to periplasm | octadecanoate (n-C18:0) [extracellular space] <=> octadecanoate (n-C18:0) [periplasm] | several | - | - | -
OCDCAt2pp: Octadecanoate transport via proton symport, periplasmatic | H+ [periplasm] + octadecanoate (n-C18:0) [periplasm] => H+ [cytosol] + octadecanoate (n-C18:0) [cytosol] | several | - | - | -
ODSM_EGLTMN_GLCtex: O-Desmethylepigalantamine Glucuronide diffusion extracellular to periplasm | O-Desmethylepigalantamine Glucuronide [extracellular space] <=> O-Desmethylepigalantamine Glucuronide [periplasm] | several | - | - | -
ODSM_EGLTMNtex: O-Desmethylepigalantamine diffusion extracellular to periplasm | O-Desmethylepigalantamine [extracellular space] <=> O-Desmethylepigalantamine [periplasm] | several | - | - | -
ODSM_GLTMN_GLCtex: O-Desmethylgalantamine Glucuronide diffusion extracellular to periplasm | O-Desmethylgalantamine Glucuronide [extracellular space] <=> O-Desmethylgalantamine Glucuronide [periplasm] | several | - | - | -
ODSM_GLTMNtex: O-Desmethylgalantamine diffusion extracellular to periplasm | O-Desmethylgalantamine [extracellular space] <=> O-Desmethylgalantamine [periplasm] | several | - | - | -
OH_ETR_GLCtex: Etravarine Monohydroxylated Glucuronide (M7) diffusion extracellular to periplasm | Etravarine Monohydroxylated Glucuronide (M7) [extracellular space] <=> Etravarine Monohydroxylated Glucuronide (M7) [periplasm] | several | - | - | -
OH_ETRtex: Etravarine Monohydroxylated (M1, M2, M3) diffusion extracellular to periplasm | Etravarine Monohydroxylated (M1, M2, M3) [extracellular space] <=> Etravarine Monohydroxylated (M1, M2, M3) [periplasm] | several | - | - | -
OH_PBL_GLCtex: Phenobarbital O-Glucuronide diffusion extracellular to periplasm | Phenobarbital O-Glucuronide [extracellular space] <=> Phenobarbital O-Glucuronide [periplasm] | several | - | - | -
OH_PBLtex: P-Hydroxyphenobarbital diffusion extracellular to periplasm | P-Hydroxyphenobarbital [extracellular space] <=> P-Hydroxyphenobarbital [periplasm] | several | - | - | -
PACtex: phenylacetate diffusion extracellular to periplasm | phenylacetate [extracellular space] <=> phenylacetate [periplasm] | several | - | - | -
PACt2rpp: phenylacetate transport in via proton symporter, periplasmatic | H+ [periplasm] + phenylacetate [periplasm] <=> H+ [cytosol] + phenylacetate [cytosol] | several | - | - | -
PBtex: Lead diffusion extracellular to periplasm | Lead [extracellular space] <=> Lead [periplasm] | several | - | - | -
PBtpp: Lead (Pb+2) ABC transporter, periplasmatic | ATP [cytosol] + H2O [cytosol] + Lead [cytosol] => ADP [cytosol] + H+ [cytosol] + Lead [periplasm] + phosphate [cytosol] | several | - | - | -
PHEMEtex: Protoheme diffusion extracellular to periplasm | Protoheme [extracellular space] <=> Protoheme [periplasm] | several | - | - | -
HEMEtipp: Heme transport via ABC system, periplasmatic | ATP [cytosol] + H2O [cytosol] + Protoheme [periplasm] => ADP [cytosol] + H+ [cytosol] + Protoheme [cytosol] + phosphate [cytosol] | several | - | - | -
PHE_Ltex: L-phenylalanine diffusion extracellular to periplasm | L-phenylalanine [extracellular space] <=> L-phenylalanine [periplasm] | several | - | - | -
PHEt2rpp: L-phenylalanine reversible transport via proton symport, periplasmatic | H+ [periplasm] + L-phenylalanine [periplasm] <=> H+ [cytosol] + L-phenylalanine [cytosol] | several | - | - | -
PHPPA_GLCtex: 3-(3-Hydroxyphenyl)Propionate Glucuronide diffusion extracellular to periplasm | 3-(3-Hydroxyphenyl)Propionate Glucuronide [extracellular space] <=> 3-(3-Hydroxyphenyl)Propionate Glucuronide [periplasm] | several | - | - | -
PHPPAtex: p-hydroxyphenylpropionic acid diffusion extracellular to periplasm | p-hydroxyphenylpropionic acid [extracellular space] <=> p-hydroxyphenylpropionic acid [periplasm] | several | - | - | -
PHTN_GLCtex: Phenacetin Glucuronide diffusion extracellular to periplasm | Phenacetin Glucuronide [extracellular space] <=> Phenacetin Glucuronide [periplasm] | several | - | - | -
PIabcpp: phosphate transport via ABC system, periplasmatic | ATP [cytosol] + H2O [cytosol] + phosphate [periplasm] => ADP [cytosol] + H+ [cytosol] + 2 phosphate [cytosol] | several | - | - | -
PIt6bipp: PIt6b irreversible, periplasmatic | H+ [periplasm] + phosphate [periplasm] => H+ [cytosol] + phosphate [cytosol] | several | - | - | -
PIt7irpp: PIt7ir, periplasmatic | 3 Sodium [periplasm] + phosphate [periplasm] => 3 Sodium [cytosol] + phosphate [cytosol] | several | - | - | -
PItex: hydrogenphosphate diffusion extracellular to periplasm | phosphate [extracellular space] <=> phosphate [periplasm] | several | - | - | -
PPAt2rpp: Propionate transport via proton symport reversible, periplasmatic | H+ [cytosol] + Propionate [cytosol] <=> H+ [periplasm] + Propionate [periplasm] | several | - | - | -
PPAtex: propionate diffusion extracellular to periplasm | Propionate [extracellular space] <=> Propionate [periplasm] | several | - | - | -
PPIt2epp: Diphosphate export via proton symport, periplasmatic | H+ [cytosol] + Diphosphate [cytosol] => H+ [periplasm] + Diphosphate [periplasm] | several | - | - | -
PPItex: Diphosphate diffusion extracellular to periplasm | Diphosphate [extracellular space] <=> Diphosphate [periplasm] | several | - | - | -
PROB_GLCtex: Probenecid Acyl Beta-D-Glucuronide diffusion extracellular to periplasm | Probenecid Acyl Beta-D-Glucuronide [extracellular space] <=> Probenecid Acyl Beta-D-Glucuronide [periplasm] | several | - | - | -
PROBtex: Probenecid diffusion extracellular to periplasm | Probenecid [extracellular space] <=> Probenecid [periplasm] | several | - | - | -
PRONT_GLCtex: Prontosil Glucuronide diffusion extracellular to periplasm | Prontosil Glucuronide [extracellular space] <=> Prontosil Glucuronide [periplasm] | several | - | - | -
PRONTtex: Prontosil diffusion extracellular to periplasm | Prontosil [extracellular space] <=> Prontosil [periplasm] | several | - | - | -
PROPL_GLCtex: Propranolol Glucuronide diffusion extracellular to periplasm | Propranolol Glucuronide [extracellular space] <=> Propranolol Glucuronide [periplasm] | several | - | - | -
PROPLtex: Propranolol diffusion extracellular to periplasm | Propranolol [extracellular space] <=> Propranolol [periplasm] | several | - | - | -
PRX_MII_GLCtex: Paroxetine Mii Glucuronide diffusion extracellular to periplasm | Paroxetine Mii Glucuronide [extracellular space] <=> Paroxetine Mii Glucuronide [periplasm] | several | - | - | -
PRX_MIItex: Paroxetine Mii diffusion extracellular to periplasm | Paroxetine Mii [extracellular space] <=> Paroxetine Mii [periplasm] | several | - | - | -
PRX_MI_GLCtex: Paroxetine Mi Glucuronide diffusion extracellular to periplasm | Paroxetine Mi Glucuronide [extracellular space] <=> Paroxetine Mi Glucuronide [periplasm] | several | - | - | -
PRX_MItex: Paroxetine Mi diffusion extracellular to periplasm | Paroxetine Mi [extracellular space] <=> Paroxetine Mi [periplasm] | several | - | - | -
PTRCtex: Putrescine diffusion extracellular to periplasm | Putrescine [extracellular space] <=> Putrescine [periplasm] | several | - | - | -
PTRCabcpp: Putrescine-ABC transport, periplasmatic | ATP [cytosol] + H2O [cytosol] + Putrescine [periplasm] => ADP [cytosol] + H+ [cytosol] + phosphate [cytosol] + Putrescine [cytosol] | several | 3.6.3.31 | - | -
PTVSTGLUCtex: pitavastatin-glucuronide diffusion extracellular to periplasm | pitavastatin-glucuronide [extracellular space] <=> pitavastatin-glucuronide [periplasm] | several | - | - | -
PTVSTtex: pitavastatin diffusion extracellular to periplasm | pitavastatin [extracellular space] <=> pitavastatin [periplasm] | several | - | - | -
PVSGLUCtex: pravastatin glucuronide diffusion extracellular to periplasm | pravastatin glucuronide [extracellular space] <=> pravastatin glucuronide [periplasm] | several | - | - | -
PVStex: pravastatin diffusion extracellular to periplasm | pravastatin [extracellular space] <=> pravastatin [periplasm] | several | - | - | -
R406_GLCtex: Lactam N-Glucuronide Of R406 diffusion extracellular to periplasm | Lactam N-Glucuronide Of R406 [extracellular space] <=> Lactam N-Glucuronide Of R406 [periplasm] | several | - | - | -
R406tex: R406 diffusion extracellular to periplasm | R406 [extracellular space] <=> R406 [periplasm] | several | - | - | -
R529_GLCtex: Glucuronide R529 diffusion extracellular to periplasm | Glucuronide R529 [extracellular space] <=> Glucuronide R529 [periplasm] | several | - | - | -
R529tex: R529 diffusion extracellular to periplasm | R529 [extracellular space] <=> R529 [periplasm] | several | - | - | -
R788tex: R788 (Fostamatinib) diffusion extracellular to periplasm | R788 (Fostamatinib) [extracellular space] <=> R788 (Fostamatinib) [periplasm] | several | - | - | -
REGFNB_GLCtex: regorafenib-N-?î?Ö-glucuronide diffusion extracellular to periplasm | regorafenib-N-ß-glucuronide [extracellular space] <=> regorafenib-N-ß-glucuronide [periplasm] | several | - | - | -
REGFNBtex: Regorafenib diffusion extracellular to periplasm | Regorafenib [extracellular space] <=> Regorafenib [periplasm] | several | - | - | -
REP_GLCtex: Repaglinide Acyl-Beta-D-Glucuronide diffusion extracellular to periplasm | Repaglinide Acyl-Beta-D-Glucuronide [extracellular space] <=> Repaglinide Acyl-Beta-D-Glucuronide [periplasm] | several | - | - | -
REPtex: Repaglinide diffusion extracellular to periplasm | Repaglinide [extracellular space] <=> Repaglinide [periplasm] | several | - | - | -
RPN_104557_CB_GLCtex: SKF 104557 Carbamyl Glucuronide diffusion extracellular to periplasm | SKF 104557 Carbamyl Glucuronide [extracellular space] <=> SKF 104557 Carbamyl Glucuronide [periplasm] | several | - | - | -
RPN_104557tex: SKF 104557  (N-Despropyl Ropinirole) diffusion extracellular to periplasm | SKF 104557 (N-Despropyl Ropinirole) [extracellular space] <=> SKF 104557 (N-Despropyl Ropinirole) [periplasm] | several | - | - | -
RPN_96990_GLCtex: SKF 96990 Glucuronide diffusion extracellular to periplasm | SKF 96990 Glucuronide [extracellular space] <=> SKF 96990 Glucuronide [periplasm] | several | - | - | -
RPN_96990tex: SKF 96990 diffusion extracellular to periplasm | SKF 96990 [extracellular space] <=> SKF 96990 [periplasm] | several | - | - | -
RPN_OH_GLCtex: SKF 89124 Glucuronide diffusion extracellular to periplasm | SKF 89124 Glucuronide [extracellular space] <=> SKF 89124 Glucuronide [periplasm] | several | - | - | -
RPN_OHtex: Hydroxy Ropinirole diffusion extracellular to periplasm | Hydroxy Ropinirole [extracellular space] <=> Hydroxy Ropinirole [periplasm] | several | - | - | -
RSVGLUCtex: rosuvastatin-glucuronide diffusion extracellular to periplasm | rosuvastatin-glucuronide [extracellular space] <=> rosuvastatin-glucuronide [periplasm] | several | - | - | -
RSVtex: rosuvastatin diffusion extracellular to periplasm | rosuvastatin [extracellular space] <=> rosuvastatin [periplasm] | several | - | - | -
R_6OH_WARF_GLCtex: R-6-Hydroxywarfarin Glucuronate diffusion extracellular to periplasm | R-6-Hydroxywarfarin Glucuronate [extracellular space] <=> R-6-Hydroxywarfarin Glucuronate [periplasm] | several | - | - | -
R_6OH_WARFtex: R-6-Hydroxywarfarin diffusion extracellular to periplasm | R-6-Hydroxywarfarin [extracellular space] <=> R-6-Hydroxywarfarin [periplasm] | several | - | - | -
R_7OH_WARF_GLCtex: R-7-Hydroxy Warfarin Glucuronate diffusion extracellular to periplasm | R-7-Hydroxy Warfarin Glucuronate [extracellular space] <=> R-7-Hydroxy Warfarin Glucuronate [periplasm] | several | - | - | -
R_7OH_WARFtex: R-7-Hydroxywarfarin diffusion extracellular to periplasm | R-7-Hydroxywarfarin [extracellular space] <=> R-7-Hydroxywarfarin [periplasm] | several | - | - | -
R_8OH_WARF_GLCtex: R-8-Hydroxywarfarin Glucuronate diffusion extracellular to periplasm | R-8-Hydroxywarfarin Glucuronate [extracellular space] <=> R-8-Hydroxywarfarin Glucuronate [periplasm] | several | - | - | -
R_8OH_WARFtex: R-8-Hydroxywarfarin diffusion extracellular to periplasm | R-8-Hydroxywarfarin [extracellular space] <=> R-8-Hydroxywarfarin [periplasm] | several | - | - | -
SB_611855tex: Sb-611855 (Intermediate Of M3) diffusion extracellular to periplasm | Sb-611855 (Intermediate Of M3) [extracellular space] <=> Sb-611855 (Intermediate Of M3) [periplasm] | several | - | - | -
SB_Ytex: Sb_Y (Intermediate Of M4) diffusion extracellular to periplasm | Sb_Y (Intermediate Of M4) [extracellular space] <=> Sb_Y (Intermediate Of M4) [periplasm] | several | - | - | -
SCH_488128tex: SCH 488128 diffusion extracellular to periplasm | SCH 488128 [extracellular space] <=> SCH 488128 [periplasm] | several | - | - | -
SCH_57871_GLCtex: SCH 57871 Glucuronide diffusion extracellular to periplasm | SCH 57871 Glucuronide [extracellular space] <=> SCH 57871 Glucuronide [periplasm] | several | - | - | -
SCH_57871tex: SCH 57871 diffusion extracellular to periplasm | SCH 57871 [extracellular space] <=> SCH 57871 [periplasm] | several | - | - | -
SER_Ltex: L-serine diffusion extracellular to periplasm | L-serine [extracellular space] <=> L-serine [periplasm] | several | - | - | -
SERt2rpp: L-serine reversible transport via proton symport, periplasmatic | H+ [periplasm] + L-serine [periplasm] <=> H+ [cytosol] + L-serine [cytosol] | several | - | - | -
SFND_1689_GLCtex: Nw 1689 Acyl Glucuronide diffusion extracellular to periplasm | Nw 1689 Acyl Glucuronide [extracellular space] <=> Nw 1689 Acyl Glucuronide [periplasm] | several | - | - | -
SFND_1689tex: Nw 1689 (N-Dealkylated Safinamide) diffusion extracellular to periplasm | Nw 1689 (N-Dealkylated Safinamide) [extracellular space] <=> Nw 1689 (N-Dealkylated Safinamide) [periplasm] | several | - | - | -
SFTZ_GLCtex: Sulfathiazole Glucuronide diffusion extracellular to periplasm | Sulfathiazole Glucuronide [extracellular space] <=> Sulfathiazole Glucuronide [periplasm] | several | - | - | -
SFTZtex: Sulfathiazole diffusion extracellular to periplasm | Sulfathiazole [extracellular space] <=> Sulfathiazole [periplasm] | several | - | - | -
SHEMEtex: Siroheme diffusion extracellular to periplasm | Siroheme [extracellular space] <=> Siroheme [periplasm] | several | - | - | -
SHEMEabcpp: Siroheme transport via ABC system, periplasmatic | ATP [cytosol] + H2O [cytosol] + Siroheme [periplasm] => ADP [cytosol] + H+ [cytosol] + phosphate [cytosol] + Siroheme [cytosol] | several | - | - | -
SIMVGLUCtex: simvastatin-acyl-glucuronide diffusion extracellular to periplasm | simvastatin-acyl-glucuronide [extracellular space] <=> simvastatin-acyl-glucuronide [periplasm] | several | - | - | -
SMAP_GLCtex: 2-Sulfamoylacetylphenol Glucuronide diffusion extracellular to periplasm | 2-Sulfamoylacetylphenol Glucuronide [extracellular space] <=> 2-Sulfamoylacetylphenol Glucuronide [periplasm] | several | - | - | -
SMAPtex: 2-Sulfamoylacetylphenol diffusion extracellular to periplasm | 2-Sulfamoylacetylphenol [extracellular space] <=> 2-Sulfamoylacetylphenol [periplasm] | several | - | - | -
SMVACIDtex: simvastatin dihydroxy acid form diffusion extracellular to periplasm | simvastatin dihydroxy acid form [extracellular space] <=> simvastatin dihydroxy acid form [periplasm] | several | - | - | -
SN38Gtex: SN38 glucuronide diffusion extracellular to periplasm | SN38 glucuronide [extracellular space] <=> SN38 glucuronide [periplasm] | several | - | - | -
SN38tex: SN-38 diffusion extracellular to periplasm | SN-38 [extracellular space] <=> SN-38 [periplasm] | several | - | - | -
SO4tex: sulfate diffusion extracellular to periplasm | sulfate [extracellular space] <=> sulfate [periplasm] | several | - | - | -
SO4t2pp: sulfate transport in via proton symport, periplasmatic | H+ [periplasm] + sulfate [periplasm] <=> H+ [cytosol] + sulfate [cytosol] | several | - | - | -
SPMDtex: Spermidine diffusion extracellular to periplasm | Spermidine [extracellular space] <=> Spermidine [periplasm] | several | - | - | -
SPMDabcpp: spermidine transport via ABC system, periplasmatic | ATP [cytosol] + H2O [cytosol] + Spermidine [periplasm] => ADP [cytosol] + H+ [cytosol] + phosphate [cytosol] + Spermidine [cytosol] | several | 3.6.3.31 | - | -
SPZ_GLCtex: Sulfinpyrazone Glucuronide diffusion extracellular to periplasm | Sulfinpyrazone Glucuronide [extracellular space] <=> Sulfinpyrazone Glucuronide [periplasm] | several | - | - | -
SPZ_SFN_GLCtex: Sulfinpyrazone Sulfone Glucuronide diffusion extracellular to periplasm | Sulfinpyrazone Sulfone Glucuronide [extracellular space] <=> Sulfinpyrazone Sulfone Glucuronide [periplasm] | several | - | - | -
SPZ_SFNtex: Sulfinpyrazone Sulfone diffusion extracellular to periplasm | Sulfinpyrazone Sulfone [extracellular space] <=> Sulfinpyrazone Sulfone [periplasm] | several | - | - | -
SPZtex: Sulfinpyrazone diffusion extracellular to periplasm | Sulfinpyrazone [extracellular space] <=> Sulfinpyrazone [periplasm] | several | - | - | -
SRVtex: Sorivudine diffusion extracellular to periplasm | Sorivudine [extracellular space] <=> Sorivudine [periplasm] | several | - | - | -
SRVt2pp: Sorivudine transport in via proton symport, periplasmatic | H+ [periplasm] + Sorivudine [periplasm] => H+ [cytosol] + Sorivudine [cytosol] | several | - | - | -
STG_M3tex: Sitagliptin M3 (Ether Glucuronide Conjugate Of A Hydroxylated Derivative) diffusion extracellular to periplasm | Sitagliptin M3 (Ether Glucuronide Conjugate Of A Hydroxylated Derivative) [extracellular space] <=> Sitagliptin M3 (Ether Glucuronide Conjugate Of A Hydroxylated Derivative) [periplasm] | several | - | - | -
STG_M4tex: Sitagliptin M4 (N-Carbomyl Glucuronide Conjugate) diffusion extracellular to periplasm | Sitagliptin M4 (N-Carbomyl Glucuronide Conjugate) [extracellular space] <=> Sitagliptin M4 (N-Carbomyl Glucuronide Conjugate) [periplasm] | several | - | - | -
STGtex: Sitagliptin diffusion extracellular to periplasm | Sitagliptin [extracellular space] <=> Sitagliptin [periplasm] | several | - | - | -
SUCCtex: Succinate diffusion extracellular to periplasm | Succinate [extracellular space] <=> Succinate [periplasm] | several | - | - | -
SUCCt2rpp: succinate transport via proton symport, periplasmatic | H+ [periplasm] + Succinate [periplasm] <=> H+ [cytosol] + Succinate [cytosol] | several | - | - | -
S_4OH_WARF_GLCtex: S-4-Hydroxywarfarin Glucuronate diffusion extracellular to periplasm | S-4-Hydroxywarfarin Glucuronate [extracellular space] <=> S-4-Hydroxywarfarin Glucuronate [periplasm] | several | - | - | -
S_4OH_WARFtex: S-4-Hydroxywarfarin diffusion extracellular to periplasm | S-4-Hydroxywarfarin [extracellular space] <=> S-4-Hydroxywarfarin [periplasm] | several | - | - | -
S_6OH_WARF_GLCtex: S-6-Hydroxywarfarin Glucuronate diffusion extracellular to periplasm | S-6-Hydroxywarfarin Glucuronate [extracellular space] <=> S-6-Hydroxywarfarin Glucuronate [periplasm] | several | - | - | -
S_6OH_WARFtex: S-6-Hydroxywarfarin diffusion extracellular to periplasm | S-6-Hydroxywarfarin [extracellular space] <=> S-6-Hydroxywarfarin [periplasm] | several | - | - | -
TATtex: N-(2-Methyl-3-Chlorophenyl)-Anthranilic Acid diffusion extracellular to periplasm | N-(2-Methyl-3-Chlorophenyl)-Anthranilic Acid [extracellular space] <=> N-(2-Methyl-3-Chlorophenyl)-Anthranilic Acid [periplasm] | several | - | - | -
TAURtex: Taurine diffusion extracellular to periplasm | Taurine [extracellular space] <=> Taurine [periplasm] | several | - | - | -
TCHOLAtex: Taurocholate diffusion extracellular to periplasm | taurocholate [extracellular space] <=> taurocholate [periplasm] | several | - | - | -
TDCHOLAtex: taurochenodeoxycholate diffusion extracellular to periplasm | taurochenodeoxycholate [extracellular space] <=> taurochenodeoxycholate [periplasm] | several | - | - | -
TGZ_GLCtex: Troglitazone Glucuronide diffusion extracellular to periplasm | Troglitazone Glucuronide [extracellular space] <=> Troglitazone Glucuronide [periplasm] | several | - | - | -
TGZtex: Troglitazone diffusion extracellular to periplasm | Troglitazone [extracellular space] <=> Troglitazone [periplasm] | several | - | - | -
THR_Ltex: L-threonine diffusion extracellular to periplasm | L-threonine [extracellular space] <=> L-threonine [periplasm] | several | - | - | -
THRt2rpp: L-threonine reversible transport via proton symport, periplasmatic | H+ [periplasm] + L-threonine [periplasm] <=> H+ [cytosol] + L-threonine [cytosol] | several | - | - | -
THSACMPtex: thiomethyl-sulphoxide-conjugate-acetaminophen diffusion extracellular to periplasm | thiomethyl-sulphoxide-conjugate-acetaminophen [extracellular space] <=> thiomethyl-sulphoxide-conjugate-acetaminophen [periplasm] | several | - | - | -
THYMDtex: Thymidine diffusion extracellular to periplasm | Thymidine [extracellular space] <=> Thymidine [periplasm] | several | - | - | -
THMDt2rpp: Thymidine Transport in via Proton Symport Reversible, periplasmatic | H+ [periplasm] + Thymidine [periplasm] <=> H+ [cytosol] + Thymidine [cytosol] | several | - | - | -
TLF_A_1Atex: Tolfenamic Acid 1A diffusion extracellular to periplasm | Tolfenamic Acid 1A [extracellular space] <=> Tolfenamic Acid 1A [periplasm] | several | - | - | -
TLF_A_1Btex: Tolfenamic Acid 1B diffusion extracellular to periplasm | Tolfenamic Acid 1B [extracellular space] <=> Tolfenamic Acid 1B [periplasm] | several | - | - | -
TLF_A_1Xtex: Tolfenamic Acid 1X diffusion extracellular to periplasm | Tolfenamic Acid 1X [extracellular space] <=> Tolfenamic Acid 1X [periplasm] | several | - | - | -
TLF_A_2Atex: Tolfenamic Acid 2A diffusion extracellular to periplasm | Tolfenamic Acid 2A [extracellular space] <=> Tolfenamic Acid 2A [periplasm] | several | - | - | -
TLF_A_2tex: Tolfenamic Acid 2 diffusion extracellular to periplasm | Tolfenamic Acid 2 [extracellular space] <=> Tolfenamic Acid 2 [periplasm] | several | - | - | -
TLF_A_3tex: Tolfenamic Acid 3 diffusion extracellular to periplasm | Tolfenamic Acid 3 [extracellular space] <=> Tolfenamic Acid 3 [periplasm] | several | - | - | -
TLF_A_4tex: Tolfenamic Acid 4 diffusion extracellular to periplasm | Tolfenamic Acid 4 [extracellular space] <=> Tolfenamic Acid 4 [periplasm] | several | - | - | -
TLF_A_M1tex: N-(2-Hydroxymethyl-3-Chlorophenyl)-Anthranilic Acid  diffusion extracellular to periplasm | N-(2-Hydroxymethyl-3-Chlorophenyl)-Anthranilic Acid [extracellular space] <=> N-(2-Hydroxymethyl-3-Chlorophenyl)-Anthranilic Acid [periplasm] | several | - | - | -
TLF_A_M2tex: N-(2-Hydroxymethyl-3-Chloro-4-Hydroxyphenyl)-Anthranilic Acid  diffusion extracellular to periplasm | N-(2-Hydroxymethyl-3-Chloro-4-Hydroxyphenyl)-Anthranilic Acid [extracellular space] <=> N-(2-Hydroxymethyl-3-Chloro-4-Hydroxyphenyl)-Anthranilic Acid [periplasm] | several | - | - | -
TLF_A_M3tex: N-(2-Formyl-3-Chlorophenyl) Anthranilic Acid  diffusion extracellular to periplasm | N-(2-Formyl-3-Chlorophenyl) Anthranilic Acid [extracellular space] <=> N-(2-Formyl-3-Chlorophenyl) Anthranilic Acid [periplasm] | several | - | - | -
TLF_A_M4Atex: Tolfenamic Acid M4A diffusion extracellular to periplasm | Tolfenamic Acid M4A [extracellular space] <=> Tolfenamic Acid M4A [periplasm] | several | - | - | -
TLF_A_M4tex: N-(2-Methyl-3- Chloro-4-Hydroxyphenyl)-Anthranilic Acid  diffusion extracellular to periplasm | N-(2-Methyl-3- Chloro-4-Hydroxyphenyl)-Anthranilic Acid [extracellular space] <=> N-(2-Methyl-3- Chloro-4-Hydroxyphenyl)-Anthranilic Acid [periplasm] | several | - | - | -
TLF_A_M5Atex: Tolfenamic Acid M5A diffusion extracellular to periplasm | Tolfenamic Acid M5A [extracellular space] <=> Tolfenamic Acid M5A [periplasm] | several | - | - | -
TLF_A_M5Btex: Tolfenamic Acid M5B diffusion extracellular to periplasm | Tolfenamic Acid M5B [extracellular space] <=> Tolfenamic Acid M5B [periplasm] | several | - | - | -
TLF_A_M5tex: N-(2-Methyl-3-Chloro-5-Hydroxyphenyl)-Anthranilic Acid  diffusion extracellular to periplasm | N-(2-Methyl-3-Chloro-5-Hydroxyphenyl)-Anthranilic Acid [extracellular space] <=> N-(2-Methyl-3-Chloro-5-Hydroxyphenyl)-Anthranilic Acid [periplasm] | several | - | - | -
TLF_A_M6tex: N-(2-Carboxy-3-Chlorophenyl)-Anthranilic Acid  diffusion extracellular to periplasm | N-(2-Carboxy-3-Chlorophenyl)-Anthranilic Acid [extracellular space] <=> N-(2-Carboxy-3-Chlorophenyl)-Anthranilic Acid [periplasm] | several | - | - | -
TLF_A_M9tex: N-(2-Methyl-3-Chloro-4-Metoxyphenyl)-Anthranilic Acid  diffusion extracellular to periplasm | N-(2-Methyl-3-Chloro-4-Metoxyphenyl)-Anthranilic Acid [extracellular space] <=> N-(2-Methyl-3-Chloro-4-Metoxyphenyl)-Anthranilic Acid [periplasm] | several | - | - | -
TLF_Atex: Tolfenamic Acid diffusion extracellular to periplasm | Tolfenamic Acid [extracellular space] <=> Tolfenamic Acid [periplasm] | several | - | - | -
TLMS_GLCtex: Telmisartan Glucuronide diffusion extracellular to periplasm | Telmisartan Glucuronide [extracellular space] <=> Telmisartan Glucuronide [periplasm] | several | - | - | -
TLMStex: Telmisartan diffusion extracellular to periplasm | Telmisartan [extracellular space] <=> Telmisartan [periplasm] | several | - | - | -
TMACMPtex: thiomethyl-conjugate-acetaminophen diffusion extracellular to periplasm | thiomethyl-conjugate-acetaminophen [extracellular space] <=> thiomethyl-conjugate-acetaminophen [periplasm] | several | - | - | -
TOLCP_AC_GLCtex: Tolcapone N-Acetyl Amino Glucuronide diffusion extracellular to periplasm | Tolcapone N-Acetyl Amino Glucuronide [extracellular space] <=> Tolcapone N-Acetyl Amino Glucuronide [periplasm] | several | - | - | -
TOLCP_ACtex: Tolcapone N-Acetyl Amino Metabolite diffusion extracellular to periplasm | Tolcapone N-Acetyl Amino Metabolite [extracellular space] <=> Tolcapone N-Acetyl Amino Metabolite [periplasm] | several | - | - | -
TOLCP_AM_GLCtex: Tolcapone Amine Glucuronide diffusion extracellular to periplasm | Tolcapone Amine Glucuronide [extracellular space] <=> Tolcapone Amine Glucuronide [periplasm] | several | - | - | -
TOLCP_AMtex: Tolcapone Amine Derivative diffusion extracellular to periplasm | Tolcapone Amine Derivative [extracellular space] <=> Tolcapone Amine Derivative [periplasm] | several | - | - | -
TOLCP_GLCtex: Tolcapone 3-Beta-D-Glucuronide diffusion extracellular to periplasm | Tolcapone 3-Beta-D-Glucuronide [extracellular space] <=> Tolcapone 3-Beta-D-Glucuronide [periplasm] | several | - | - | -
TOLCPtex: Tolcapone?Ñ?è diffusion extracellular to periplasm | Tolcapone [extracellular space] <=> Tolcapone [periplasm] | several | - | - | -
TPNOHtex: Tempol Hydroxylamine diffusion extracellular to periplasm | Tempol Hydroxylamine [extracellular space] <=> Tempol Hydroxylamine [periplasm] | several | - | - | -
TPNO_1GLC_4Gtex: Tempol 1-O-Glucuronide And 4-O-Glucoside diffusion extracellular to periplasm | Tempol 1-O-Glucuronide And 4-O-Glucoside [extracellular space] <=> Tempol 1-O-Glucuronide And 4-O-Glucoside [periplasm] | several | - | - | -
TPNO_4GLCtex: Tempol 4-O-Glucuronide diffusion extracellular to periplasm | Tempol 4-O-Glucuronide [extracellular space] <=> Tempol 4-O-Glucuronide [periplasm] | several | - | - | -
TPNO_4Gtex: Tempol 4-O-Glucoside diffusion extracellular to periplasm | Tempol 4-O-Glucoside [extracellular space] <=> Tempol 4-O-Glucoside [periplasm] | several | - | - | -
TSACMGLUCtex: thiomethyl-sulphoxide-acetaminophen-glucuronide diffusion extracellular to periplasm | thiomethyl-sulphoxide-acetaminophen-glucuronide [extracellular space] <=> thiomethyl-sulphoxide-acetaminophen-glucuronide [periplasm] | several | - | - | -
TTDCAtex: tetradecanoate (n-C14:0) diffusion extracellular to periplasm | tetradecanoate (n-C14:0) [extracellular space] <=> tetradecanoate (n-C14:0) [periplasm] | several | - | - | -
TTDCAt2pp: Tetradecanoate transport via proton symport, periplasmatic | H+ [periplasm] + tetradecanoate (n-C14:0) [periplasm] => H+ [cytosol] + tetradecanoate (n-C14:0) [cytosol] | several | - | - | -
URItex: Uridine diffusion extracellular to periplasm | Uridine [extracellular space] <=> Uridine [periplasm] | several | - | - | -
URIt2rpp: Uridine Transport in via Proton Symport Reversible, periplasmatic | H+ [periplasm] + Uridine [periplasm] <=> H+ [cytosol] + Uridine [cytosol] | several | - | - | -
VAL_Ltex: L-valine diffusion extracellular to periplasm | L-valine [extracellular space] <=> L-valine [periplasm] | several | - | - | -
VALt2rpp: L-valine reversible transport via proton symport, periplasmatic | H+ [periplasm] + L-valine [periplasm] <=> H+ [cytosol] + L-valine [cytosol] | several | - | - | -
XYL_Dtex: aldehydo-D-xylose diffusion extracellular to periplasm | aldehydo-D-xylose [extracellular space] <=> aldehydo-D-xylose [periplasm] | several | - | - | -
XYLtpp: D-Xylose Reversible Transport, periplasmatic | aldehydo-D-xylose [periplasm] <=> aldehydo-D-xylose [cytosol] | several | - | - | -